Organism: Billgrantia gudaonensis. Proteins placed by automatic annotation (unreviewed entries).

Sub-pathway: isocitrate from oxaloacetate
Step 1 of 2: citrate synthase (unknown stereospecificity) (EC 2.3.3.16); citrate (Si)-synthase (EC 2.3.3.1). Genes: SAMN04487954_10174 (A0A1G8MPJ2)
  oxaloacetate + acetyl-CoA + H2O = citrate + CoA + H(+) [RHEA:16845]
Step 1 of 2: citrate synthase (unknown stereospecificity) (EC 2.3.3.16); citrate (Si)-synthase (EC 2.3.3.1); 2-methylcitrate synthase (EC 2.3.3.5). Genes: SAMN04487954_1274 (A0A1G9EDC2)
  oxaloacetate + acetyl-CoA + H2O = citrate + CoA + H(+) [RHEA:16845]
  propanoyl-CoA + oxaloacetate + H2O = (2S,3S)-2-methylcitrate + CoA + H(+) [RHEA:23780]
Step 2 of 2: aconitate hydratase (EC 4.2.1.3). Genes: SAMN04487954_103307 (A0A1G8RRX5)
  citrate = D-threo-isocitrate [RHEA:10336]
Step 2 of 2: aconitate hydratase (EC 4.2.1.3); 2-methylisocitrate dehydratase (EC 4.2.1.99). Genes: SAMN04487954_106181 (A0A1G8VEK7)
  citrate = D-threo-isocitrate [RHEA:10336]
  (2S,3R)-3-hydroxybutane-1,2,3-tricarboxylate = 2-methyl-cis-aconitate + H2O [RHEA:17941]

Sub-pathway: succinate from succinyl-CoA (ligase route)
Step 1 of 1: succinate--CoA ligase (ADP-forming) (EC 6.2.1.5); succinate--CoA ligase (GDP-forming) (EC 6.2.1.4). Genes: sucC (SAMN04487954_10182, A0A1G8MQD3), sucD (SAMN04487954_10183, A0A1G8MQY2)
  succinate + ATP + CoA = succinyl-CoA + ADP + phosphate [RHEA:17661]
  GTP + succinate + CoA = succinyl-CoA + GDP + phosphate [RHEA:22120]

Sub-pathway: fumarate from succinate (eukaryal route)
Step 1 of 1: succinate dehydrogenase (EC 1.3.5.1). Genes: SAMN04487954_10177 (A0A1G8MQ67)
  a quinone + succinate = fumarate + a quinol [RHEA:40523]

Sub-pathway: (S)-malate from fumarate
Step 1 of 1: fumarate hydratase (EC 4.2.1.2). Genes: fumC (SAMN04487954_106125, A0A1G8VAV5)
  (S)-malate = fumarate + H2O [RHEA:12460]

Not placed at a step:
Other members. Genes: SAMN04487954_10176 (A0A1G8MPW7)

Pathway: tricarboxylic acid cycle (carbohydrate metabolism) in Billgrantia gudaonensis.
